# Lus10029022.g targets

Organism: Linum usitatissimum
Source: PlantRegMap

Targets with a motif in a conserved element (66):
Lus10012897.g, Lus10041932.g, Lus10006809.g, Lus10043017.g, Lus10036605.g, Lus10035793.g, Lus10017412.g, Lus10014791.g, Lus10004641.g, Lus10002021.g, Lus10010789.g, Lus10022447.g, Lus10033044.g, Lus10028067.g, Lus10037608.g, Lus10016555.g, Lus10020241.g, Lus10011976.g, Lus10002905.g, Lus10001113.g, Lus10034287.g, Lus10011671.g, Lus10025960.g, Lus10005454.g, Lus10002854.g,
Lus10042256.g, Lus10011744.g, Lus10014115.g, Lus10040823.g, Lus10043384.g, Lus10005850.g, Lus10015344.g, Lus10006460.g, Lus10028668.g, Lus10018857.g, Lus10040239.g, Lus10022547.g, Lus10036538.g, Lus10004273.g, Lus10037134.g, Lus10004112.g, Lus10019239.g, Lus10029621.g, Lus10027590.g, Lus10012655.g, Lus10003097.g, Lus10039813.g, Lus10022009.g, Lus10019367.g, Lus10015237.g,
Lus10018582.g, Lus10009656.g, Lus10025192.g, Lus10037781.g, Lus10008545.g, Lus10019159.g, Lus10014260.g, Lus10029409.g, Lus10034150.g, Lus10022543.g, Lus10036333.g, Lus10021945.g, Lus10001751.g, Lus10014565.g, Lus10038005.g, Lus10018618.g
